Purine catabolism in Bacteroides rodentium JCM 16496
Subsystem of AGORA2 Bacteroides rodentium JCM 16496, a genome-scale metabolic model of Bacteroides rodentium JCM 16496, version 2.01. It holds 8 reactions and 10 genes.

reaction | equation | compartment | EC | gene rule | PMID
5AIZCDC: 5aizc decarboxylase | 5-amino-1-(5-phospho-D-ribosyl)imidazole-4-carboxylate + H+ → 5-amino-1-(5-phospho-D-ribosyl)imidazole + CO2 | cytosol | 4.1.1.21 | (unknown gene and (Bacteroides_rodentium_JCM_16496__.RAST.CDS.5179 or Bacteroides_rodentium_JCM_16496__.RAST.CDS.5180)) or (Bacteroides_rodentium_JCM_16496__.RAST.CDS.5180 or Bacteroides_rodentium_JCM_16496__.RAST.CDS.5179) | -
NTD11: 5-Nucleotidase (IMP) | H2O + IMP → Inosine + phosphate | cytosol | 3.1.3.5, 3.1.3.99 | Bacteroides_rodentium_JCM_16496__.RAST.CDS.1808 or Bacteroides_rodentium_JCM_16496__.RAST.CDS.1748 or Bacteroides_rodentium_JCM_16496__.RAST.CDS.1810 or Bacteroides_rodentium_JCM_16496__.RAST.CDS.1809 | -
PUNP5: Purine-Nucleoside Phosphorylase (Inosine) | Inosine + phosphate ⇌ Hypoxanthine + alpha-D-Ribose 1-phosphate | cytosol | 2.4.2.1, 2.4.2.15 | Bacteroides_rodentium_JCM_16496__.RAST.CDS.542 or Bacteroides_rodentium_JCM_16496__.RAST.CDS.4718 | -
PUNP6: Purine-Nucleoside Phosphorylase (Deoxyinosine) | Deoxyinosine + phosphate ⇌ 2-Deoxy-D-ribose 1-phosphate + Hypoxanthine | cytosol | 2.4.2.1, 2.4.2.4 | Bacteroides_rodentium_JCM_16496__.RAST.CDS.4718 or Bacteroides_rodentium_JCM_16496__.RAST.CDS.542 | -
PUNP2: Purine-Nucleoside Phosphorylase (Deoxyadenosine) | 2-deoxyadenosine + phosphate ⇌ 2-Deoxy-D-ribose 1-phosphate + Adenine | cytosol | 2.4.2.1 | Bacteroides_rodentium_JCM_16496__.RAST.CDS.542 or Bacteroides_rodentium_JCM_16496__.RAST.CDS.4718 | -
PUNP4: Purine-Nucleoside Phosphorylase (Deoxyguanosine) | Deoxyguanosine + phosphate ⇌ 2-Deoxy-D-ribose 1-phosphate + Guanine | cytosol | 2.4.2.1, 2.4.2.4 | Bacteroides_rodentium_JCM_16496__.RAST.CDS.4718 or Bacteroides_rodentium_JCM_16496__.RAST.CDS.542 | -
PUNP3: Purine-Nucleoside Phosphorylase (Guanosine) | Guanosine + phosphate ⇌ Guanine + alpha-D-Ribose 1-phosphate | cytosol | 2.4.2.1, 2.4.2.15 | Bacteroides_rodentium_JCM_16496__.RAST.CDS.4718 or Bacteroides_rodentium_JCM_16496__.RAST.CDS.542 | -
XPPTr: Xanthine phosphoribosyltransferase, reversible | Diphosphate + Xanthosine 5-phosphate ⇌ 5-Phospho-alpha-D-ribose 1-diphosphate + Xanthine | cytosol | 2.4.2.22, 2.4.2.8 | Bacteroides_rodentium_JCM_16496__.RAST.CDS.4849 or Bacteroides_rodentium_JCM_16496__.RAST.CDS.4066 | -